Cell wall biosynthesis in Lactobacillus casei ERR2221303
Subsystem of AGORA2 Lactobacillus casei ERR2221303, a genome-scale metabolic model of Lactobacillus casei ERR2221303, version 2.01. It holds 48 reactions and 27 genes.
Reactions are grouped by the subsystem they have in other AGORA2 strains.

reaction | equation | compartment | EC | gene rule | PMID
CDPGLYCGPT: CDP-glycerol polyglycerophosphate glycerophosphotransferase | N-Acetyl-beta-D-mannosaminyl-1,4-N-acetyl-D- glucosaminyldiphosphoundecaprenol + 45 CDPglycerol ⇌ 45 CMP + 45 proton + Prenol-45n teichoic acid | cytoplasm | - | - | -
ALAPGPL: D-alanine-polyphosphoribitol ligase | 45 D-alanine + 45 ATP + Prenol-45n teichoic acid → 45 AMP + 45 Water + 45 Diphosphate + Prenol-45n teichoic acid-alanine substituted | cytoplasm | - | ERR2221303.contigs.RAST.CDS.3135 and ERR2221303.contigs.RAST.CDS.3136 and ERR2221303.contigs.RAST.CDS.3137 and ERR2221303.contigs.RAST.CDS.3134 | -
TECAAE: Teichoic acid D-alanine substituted export | Peptidoglycan polymer (n-1 subunits) + Prenol-45n teichoic acid-alanine substituted ⇌ glycerol teichoic acid (n=45), linked, D-ala substituted + Undecaprenyl phosphate | cytoplasm | - | - | -
ACGAMT: UDP-N-acetylglucosamine:undecaprenylphosphate N-acetylglucosamine -1-phosphate transferase | UDP-N-acetyl-alpha-D-glucosamine(2-) + Undecaprenyl phosphate → UMP + Undecaprenyl diphospho N-acetyl-glucosamine | cytoplasm | 2.7.8.33 | - | -
TECA4S: Minor teichoic acid synthesis (n=30) | Water + 30 UDP-N-acetyl-D-galactosamine(2-) + 30 UDPglucose ⇌ minor teichoic acid (acetylgalactosamine glucose phosphate, n=30) + 30 UDP + 30 UMP | cytoplasm | - | - | -
PAPPT2: phospho-N-acetylmuramoyl-pentapeptide-transferase (gamma-glutamate) | UDP-N-acetylmuramoyl-L-alanyl-gamma-D-glutamyl-L-lysyl-D-alanyl-D-alanine + Undecaprenyl phosphate → Undecaprenyl-diphospho-N-acetylmuramoyl-L-alanyl-gamma-D-glutamyl-L-lysyl-D-alanyl-D-alanine + UMP | cytoplasm | 2.7.8.13 | ERR2221303.contigs.RAST.CDS.2195 | -
UAGPT2: UDP-N-acetylglucosamine-N-acetylmuramyl-(pentapeptide)pyrophosphoryl-undecaprenol N-acetylglucosamine transferase | Undecaprenyl-diphospho-N-acetylmuramoyl-L-alanyl-gamma-D-glutamyl-L-lysyl-D-alanyl-D-alanine + UDP-N-acetyl-alpha-D-glucosamine(2-) → proton + Undecaprenyl-diphospho-N-acetylmuramoyl-(N-acetylglucosamine)-L-alanyl-gamma-D-glutamyl-L-lysyl-D-alanyl-D-alanine + UDP | cytoplasm | 2.4.1.227 | ERR2221303.contigs.RAST.CDS.2197 | -
GLNSP2: glutamine synthetase (uaaGgla) | ATP + Ammonium + Undecaprenyl-diphospho-N-acetylmuramoyl-(N-acetylglucosamine)-L-alanyl-gamma-D-glutamyl-L-lysyl-D-alanyl-D-alanine → ADP + proton + hydrogenphosphate + Undecaprenyl-diphospho-N-acetylmuramoyl-(N-acetylglucosamine)-L-alanyl-D-isoglutaminyl-L-lysyl-D-alanyl-D-alanine | cytoplasm | 6.3.1.2 | ERR2221303.contigs.RAST.CDS.1868 | -
PAPPT3: phospho-N-acetylmuramoyl-pentapeptide-transferase (meso-2,6-diaminopimelate) | Undecaprenyl phosphate + UDP-N-acetylmuramoyl-L-alanyl-D-glutamyl-meso-2,6-diaminopimeloyl-D-alanyl-D-alanine → Undecaprenyl-diphospho-N-acetylmuramoyl-L-alanyl-D-glutamyl-meso-2,6-diaminopimeloyl-D-alanyl-D-alanine + UMP | cytoplasm | 2.7.8.13 | ERR2221303.contigs.RAST.CDS.2195 | -
UAGPT3: UDP-N-acetylglucosamine-N-acetylmuramyl-(pentapeptide)pyrophosphoryl-undecaprenol N-acetylglucosamine transferase | UDP-N-acetyl-alpha-D-glucosamine(2-) + Undecaprenyl-diphospho-N-acetylmuramoyl-L-alanyl-D-glutamyl-meso-2,6-diaminopimeloyl-D-alanyl-D-alanine → proton + Undecaprenyl-diphospho-N-acetylmuramoyl-(N-acetylglucosamine)-L-ala-D-glu-meso-2,6-diaminopimeloyl-D-ala-D-ala + UDP | cytoplasm | 2.4.1.227 | ERR2221303.contigs.RAST.CDS.2197 | -
GLNSP3: glutamine synthetase (uaagmda) | ATP + Ammonium + Undecaprenyl-diphospho-N-acetylmuramoyl-(N-acetylglucosamine)-L-ala-D-glu-meso-2,6-diaminopimeloyl-D-ala-D-ala → ADP + proton + hydrogenphosphate + Undecaprenyl-diphospho-N-acetylmuramoyl-(N-acetylglucosamine)-L-alanyl-D-glutaminyl-meso-2,6-diaminopimeloyl-D-alanyl-D-alanine | cytoplasm | 6.3.1.2 | ERR2221303.contigs.RAST.CDS.1868 | -
PEPGLY: Peptidoglycan subunit synthesis | Peptidoglycan polymer (n-1 subunits) + proton + Undecaprenyl-diphospho-N-acetylmuramoyl-(N-acetylglucosamine)-L-ala-D-glu-meso-2,6-diaminopimeloyl-D-ala-D-ala → Peptidoglycan polymer (n subunits) + Carbon dioxide + Undecaprenyl diphosphate | cytoplasm | - | ERR2221303.contigs.RAST.CDS.1942 or ERR2221303.contigs.RAST.CDS.3151 or ERR2221303.contigs.RAST.CDS.2407 | -
UDCPDP: undecaprenyl-diphosphatase | Water + Undecaprenyl diphosphate → proton + hydrogenphosphate + Undecaprenyl phosphate | cytoplasm | 3.6.1.27 | ERR2221303.contigs.RAST.CDS.2525 | -
TECAGE: Teichoic acid glucose substituted export | Peptidoglycan polymer (n-1 subunits) + Prenol-45n teichoic acid-glucose substituted ⇌ glycerol teichoic acid (n=45), linked, glucose substituted + Undecaprenyl phosphate | cytoplasm | - | - | -
TECAUE: Teichoic acid unsubstituted export | Peptidoglycan polymer (n-1 subunits) + Prenol-45n teichoic acid ⇌ glycerol teichoic acid (n=45), linked, unsubstituted + Undecaprenyl phosphate | cytoplasm | - | - | -
PGPGT: Polyglycerol-phosphate alpha-glucosyltransferase | Prenol-45n teichoic acid + 45 UDPglucose ⇌ 45 proton + Prenol-45n teichoic acid-glucose substituted + 45 UDP | cytoplasm | - | ERR2221303.contigs.RAST.CDS.2510 or ERR2221303.contigs.RAST.CDS.2469 or ERR2221303.contigs.RAST.CDS.2511 or ERR2221303.contigs.RAST.CDS.2470 or ERR2221303.contigs.RAST.CDS.2467 | -
G1PACT: glucosamine-1-phosphate N-acetyltransferase | Acetyl-CoA + D-Glucosamine 1-phosphate → N-Acetyl-D-glucosamine 1-phosphate + Coenzyme A + proton | cytoplasm | 2.3.1.157 | ERR2221303.contigs.RAST.CDS.988 and ERR2221303.contigs.RAST.CDS.988 | -
GLNSP1: glutamine synthetase (uaaAgld) | ATP + Ammonium + Undecaprenyl-diphospho-N-acetylmuramoyl-(N-acetylglucosamine)-L-alanyl-D-glutamyl-L-lysyl-D-alanyl-D-alanine → ADP + proton + hydrogenphosphate + Undecaprenyl-diphospho-N-acetylmuramoyl-(N-acetylglucosamine)-L-alanyl-D-glutaminyl-L-lysyl-D-alanyl-D-alanine | cytoplasm | 6.3.1.2 | ERR2221303.contigs.RAST.CDS.1868 | -
HDG3PACT: Hexadecanoyl(palmitoyl)-glycerol-3-phosphate O-acyltransferase | Glycerol 3-phosphate + fa6coa,Iso-C16:0 CoA Isohexadecanoyl-CoA ⇌ 1-hexadecanoyl-sn-glycerol 3-phosphate + Coenzyme A | cytoplasm | - | ERR2221303.contigs.RAST.CDS.2330 and ERR2221303.contigs.RAST.CDS.1830 | -
PGAMT: phosphoglucosamine mutase | D-Glucosamine 1-phosphate ⇌ D-Glucosamine 6-phosphate | cytoplasm | 5.4.2.10 | ERR2221303.contigs.RAST.CDS.2640 or ERR2221303.contigs.RAST.CDS.2568 | -
SGAT: Stearoyl-glycerol-3-phosphate O-acyltransferase | Glycerol 3-phosphate + Stearoyl-CoA (n-C18:0CoA) → 1-octadecanoyl-sn-glycerol 3-phosphate + Coenzyme A | cytoplasm | - | ERR2221303.contigs.RAST.CDS.2330 and ERR2221303.contigs.RAST.CDS.1830 | -
TDG3PACT: Tetradecanoyl-CoA(myristoyl)-glycerol-3-phosphate O-acyltransferase | Glycerol 3-phosphate + Tetradecanoyl-CoA (n-C14:0CoA) ⇌ 1-tetradecanoyl-sn-glycerol 3-phosphate + Coenzyme A | cytoplasm | - | ERR2221303.contigs.RAST.CDS.2330 and ERR2221303.contigs.RAST.CDS.1830 | -
TDPDRE: DTDP-4-Dehydrorhamnose 3, 5-Epimerase | dTDP-4-dehydro-6-deoxy-alpha-D-glucose(2-) → dTDP-4-dehydro-6-deoxy-L-mannose(2-) | cytoplasm | 5.1.3.13 | ERR2221303.contigs.RAST.CDS.850 | -
TECA2S140: Myristoyl-lipoteichoic acid synthesis n=24 linked glucose substituted | Myristoyllipoteichoic acid (n=24), linked, unsubstituted + 24 UDPglucose ⇌ 24 proton + Myristoyllipoteichoic acid (n=24), linked, glucose substituted + 24 UDP | cytoplasm | - | ERR2221303.contigs.RAST.CDS.2467 or ERR2221303.contigs.RAST.CDS.2470 or ERR2221303.contigs.RAST.CDS.2511 or ERR2221303.contigs.RAST.CDS.2469 or ERR2221303.contigs.RAST.CDS.2510 | -
TECA2S160: Palmitoyl-lipoteichoic acid synthesis n=24 linked glucose substituted | Palmitoyllipoteichoic acid (n=24), linked, unsubstituted + 24 UDPglucose ⇌ 24 proton + Palmitoyllipoteichoic acid (n=24), linked, glucose substituted + 24 UDP | cytoplasm | - | ERR2221303.contigs.RAST.CDS.2510 or ERR2221303.contigs.RAST.CDS.2511 or ERR2221303.contigs.RAST.CDS.2469 or ERR2221303.contigs.RAST.CDS.2467 or ERR2221303.contigs.RAST.CDS.2470 | -
TECA2S180: Stearoyl-lipoteichoic acsd synthesis n=24 linked glucose substituted | Stearoyllipoteichoic acid (n=24), linked, unsubstituted + 24 UDPglucose ⇌ 24 proton + Stearoyllipoteichoic acid (n=24), linked, glucose substituted + 24 UDP | cytoplasm | - | ERR2221303.contigs.RAST.CDS.2469 or ERR2221303.contigs.RAST.CDS.2511 or ERR2221303.contigs.RAST.CDS.2510 or ERR2221303.contigs.RAST.CDS.2470 or ERR2221303.contigs.RAST.CDS.2467 | -
TECA2SAI15: Anteisopentadecanoyl-lipoteichoic acid synthesis n=24 linked glucose substituted | Anteisopentadecanoyllipoteichoic acid (n=24), linked, unsubstituted + 24 UDPglucose ⇌ Anteisopentadecanoyllipoteichoic acid (n=24), linked, glucose substituted + 24 proton + 24 UDP | cytoplasm | - | ERR2221303.contigs.RAST.CDS.2470 or ERR2221303.contigs.RAST.CDS.2467 or ERR2221303.contigs.RAST.CDS.2510 or ERR2221303.contigs.RAST.CDS.2469 or ERR2221303.contigs.RAST.CDS.2511 | -
TECA2SAI17: Anteisoheptadecanoyl-lipoteichoic acid synthesis n=24 linked glucose substituted | Anteisoheptadecanoyllipoteichoic acid (n=24), linked, unsubstituted + 24 UDPglucose ⇌ Anteisoheptadecanoyllipoteichoic acid (n=24), linked, glucose substituted + 24 proton + 24 UDP | cytoplasm | - | ERR2221303.contigs.RAST.CDS.2470 or ERR2221303.contigs.RAST.CDS.2467 or ERR2221303.contigs.RAST.CDS.2510 or ERR2221303.contigs.RAST.CDS.2511 or ERR2221303.contigs.RAST.CDS.2469 | -
TECA2SI14: Isotetradecanoyl-lipoteichoic acid synthesis n=24 linked glucose substituted | Isotetradecanoyllipoteichoic acid (n=24), linked, unsubstituted + 24 UDPglucose ⇌ 24 proton + Isotetradecanoyllipoteichoic acid (n=24), linked, glucose substituted + 24 UDP | cytoplasm | - | ERR2221303.contigs.RAST.CDS.2467 or ERR2221303.contigs.RAST.CDS.2470 or ERR2221303.contigs.RAST.CDS.2510 or ERR2221303.contigs.RAST.CDS.2511 or ERR2221303.contigs.RAST.CDS.2469 | -
TECA2SI15: Isopentadecanoyl-lipoteichoic acid synthesis n=24 linked glucose substituted | Isopentadecanoyllipoteichoic acid (n=24), linked, unsubstituted + 24 UDPglucose ⇌ 24 proton + Isopentadecanoyllipoteichoic acid (n=24), linked, glucose substituted + 24 UDP | cytoplasm | - | ERR2221303.contigs.RAST.CDS.2467 or ERR2221303.contigs.RAST.CDS.2470 or ERR2221303.contigs.RAST.CDS.2469 or ERR2221303.contigs.RAST.CDS.2511 or ERR2221303.contigs.RAST.CDS.2510 | -
TECA2SI16: Isohexadecanoyl-lipoteichoic acid synthesis n=24 linked glucose substituted | Isohexadecanoyllipoteichoic acid (n=24), linked, unsubstituted + 24 UDPglucose ⇌ 24 proton + Isohexadecanoyllipoteichoic acid (n=24), linked, glucose substituted + 24 UDP | cytoplasm | - | ERR2221303.contigs.RAST.CDS.2511 or ERR2221303.contigs.RAST.CDS.2469 or ERR2221303.contigs.RAST.CDS.2510 or ERR2221303.contigs.RAST.CDS.2467 or ERR2221303.contigs.RAST.CDS.2470 | -
TECA2SI17: Isoheptadecanoyl-lipoteichoic acid synthesis n=24 linked glucose substituted | Isoheptadecanoyllipoteichoic acid (n=24), linked, unsubstituted + 24 UDPglucose ⇌ 24 proton + Isoheptadecanoyllipoteichoic acid (n=24), linked, glucose substituted + 24 UDP | cytoplasm | - | ERR2221303.contigs.RAST.CDS.2510 or ERR2221303.contigs.RAST.CDS.2469 or ERR2221303.contigs.RAST.CDS.2511 or ERR2221303.contigs.RAST.CDS.2470 or ERR2221303.contigs.RAST.CDS.2467 | -
TECA3S140: Myristoyl-lipoteichoic acid synthesis n=24 unlinked D-alanine substituted | 24 D-alanine + 24 ATP + Myristoyllipoteichoic acid (n=24), linked, unsubstituted → 24 AMP + 24 Water + Myristoyllipoteichoic acid (n=24), linked, D-alanine substituted + 24 Diphosphate | cytoplasm | - | ERR2221303.contigs.RAST.CDS.3137 | -
TECA3S160: Palmitoyl-lipoteichoic acid synthesis n=24 unlinked D-alanine substituted | 24 D-alanine + 24 ATP + Palmitoyllipoteichoic acid (n=24), linked, unsubstituted → 24 AMP + 24 Water + Palmitoyllipoteichoic acid (n=24), linked, D-alanine substituted + 24 Diphosphate | cytoplasm | - | ERR2221303.contigs.RAST.CDS.3137 | -
TECA3S180: Stearoyl-lipoteichoic acid synthesis n=24 unlinked D-alanine substituted | 24 D-alanine + 24 ATP + Stearoyllipoteichoic acid (n=24), linked, unsubstituted → 24 AMP + 24 Water + 24 Diphosphate + Stearoyllipoteichoic acid (n=24), linked, D-alanine substituted | cytoplasm | - | ERR2221303.contigs.RAST.CDS.3137 | -
TECA3SAI15: Anteisopentadecanoyl-lipoteichoic acid synthesis n=24 unlinked D-alanine substituted | Anteisopentadecanoyllipoteichoic acid (n=24), linked, unsubstituted + 24 D-alanine + 24 ATP → Anteisopentadecanoyllipoteichoic acid (n=24), linked, D-alanine substituted + 24 AMP + 24 Water + 24 Diphosphate | cytoplasm | - | ERR2221303.contigs.RAST.CDS.3137 | -
TECA3SAI17: Anteisoheptadecanoyl-lipoteichoic acid synthesis n=24 unlinked D-alanine substituted | Anteisoheptadecanoyllipoteichoic acid (n=24), linked, unsubstituted + 24 D-alanine + 24 ATP → Anteisoheptadecanoyllipoteichoic acid (n=24), linked, D-alanine substituted + 24 AMP + 24 Water + 24 Diphosphate | cytoplasm | - | ERR2221303.contigs.RAST.CDS.3137 | -
TECA3SI14: Isotetradecanoyl-lipoteichoic acid synthesis n=24 unlinked D-alanine substituted | 24 D-alanine + 24 ATP + Isotetradecanoyllipoteichoic acid (n=24), linked, unsubstituted → 24 AMP + 24 Water + Isotetradecanoyllipoteichoic acid (n=24), linked, D-alanine substituted + 24 Diphosphate | cytoplasm | - | ERR2221303.contigs.RAST.CDS.3137 | -
TECA3SI15: Isopentadecanoyl-lipoteichoic acid synthesis n=24 unlinked D-alanine substituted | 24 D-alanine + 24 ATP + Isopentadecanoyllipoteichoic acid (n=24), linked, unsubstituted → 24 AMP + 24 Water + Isopentadecanoyllipoteichoic acid (n=24), linked, D-alanine substituted + 24 Diphosphate | cytoplasm | - | ERR2221303.contigs.RAST.CDS.3137 | -
TECA3SI16: Isohexadecanoyl-lipoteichoic acid synthesis n=24 unlinked D-alanine substituted | 24 D-alanine + 24 ATP + Isohexadecanoyllipoteichoic acid (n=24), linked, unsubstituted → 24 AMP + 24 Water + Isohexadecanoyllipoteichoic acid (n=24), linked, D-alanine substituted + 24 Diphosphate | cytoplasm | - | ERR2221303.contigs.RAST.CDS.3137 | -
TECA3SI17: Isoheptadecanoyl-lipoteichoic acid synthesis n=24 unlinked D-alanine substituted | 24 D-alanine + 24 ATP + Isoheptadecanoyllipoteichoic acid (n=24), linked, unsubstituted → 24 AMP + 24 Water + Isoheptadecanoyllipoteichoic acid (n=24), linked, D-alanine substituted + 24 Diphosphate | cytoplasm | - | ERR2221303.contigs.RAST.CDS.3137 | -
UAPGR: UDP-N-acetylenolpyruvoylglucosamine reductase | proton + Nicotinamide adenine dinucleotide phosphate - reduced + UDP-N-acetyl-3-O-(1-carboxyvinyl)-D-glucosamine → Nicotinamide adenine dinucleotide phosphate + UDP-N-acetylmuramate | cytoplasm | 1.1.1.158 | ERR2221303.contigs.RAST.CDS.2624 | -
UAMAS: UDP-N-acetylmuramoyl-L-alanine synthetase | L-alanine + ATP + UDP-N-acetylmuramate → ADP + proton + hydrogenphosphate + UDP-N-acetylmuramoyl-L-alanine | cytoplasm | 6.3.2.8 | ERR2221303.contigs.RAST.CDS.1927 | -
UAMAGS: UDP-N-acetylmuramoyl-L-alanyl-D-glutamate synthetase | ATP + D-Glutamate + UDP-N-acetylmuramoyl-L-alanine → ADP + proton + hydrogenphosphate + UDP-N-acetylmuramoyl-L-alanyl-D-glutamate | cytoplasm | 6.3.2.9 | ERR2221303.contigs.RAST.CDS.2196 | -
UAAGDS: UDP-N-acetylmuramoyl-L-alanyl-D-glutamyl-meso-2,6-diaminopimelate synthetase | meso-2,6-Diaminoheptanedioate + ATP + UDP-N-acetylmuramoyl-L-alanyl-D-glutamate → ADP + proton + hydrogenphosphate + UDP-N-acetylmuramoyl-L-alanyl-D-gamma-glutamyl-meso-2,6-diaminopimelate | cytoplasm | 6.3.2.13 | - | -
UGMDDS: UDP-N-acetylmuramoyl-L-alanyl-D-glutamyl-meso-2,6-diaminopimeloyl-D-alanyl-D-alanine synthetase | D-Alanyl-D-alanine + ATP + UDP-N-acetylmuramoyl-L-alanyl-D-gamma-glutamyl-meso-2,6-diaminopimelate → ADP + proton + hydrogenphosphate + UDP-N-acetylmuramoyl-L-alanyl-D-glutamyl-meso-2,6-diaminopimeloyl-D-alanyl-D-alanine | cytoplasm | 6.3.2.15 | - | -
UDCPDPS: Undecaprenyl diphosphate synthase | Farnesyl diphosphate + 8 Isopentenyl diphosphate → 8 Diphosphate + Undecaprenyl diphosphate | cytoplasm | 2.5.1.31 | ERR2221303.contigs.RAST.CDS.1798 | -
URFGTT | 2-Octaprenyl-6-methoxy-1,4-benzoquinone + S-Adenosyl-L-methionine → 2-Octaprenyl-3-methyl-6-methoxy-1,4-benzoquinone + S-Adenosyl-L-homocysteine + proton | cytoplasm | 2.1.1.- | ERR2221303.contigs.RAST.CDS.2155 | -